Organism: Oryza brachyantha
Source: MapMan bin assignment (PLAZA 5.0)

Genes assigned to this bin (3):
- LOC102714327 (cysteine-rich receptor-like protein kinase 6)
- OB03G12670
- OB09G25260

MapMan bin: External stimuli response > pathogen > pattern-triggered immunity (PTI) network > fungal elicitor response > chitin receptor protein kinase (CEBiP)
Identifier: 26.9.1.2.2
Parent bin: External stimuli response > pathogen > pattern-triggered immunity (PTI) network > fungal elicitor response
